MapMan bin: Protein homeostasis > ubiquitin-proteasome system > ubiquitin-fold protein deconjugation > RUB deconjugation > COP9 signalosome complex > component CSN8
Species: Solanum lycopersicum
Database: MapMan bin assignment (MapMan store resource 539)
Identifier: 19.2.3.3.1.8
Parent bin: Protein homeostasis > ubiquitin-proteasome system > ubiquitin-fold protein deconjugation > RUB deconjugation > COP9 signalosome complex

Genes assigned to this bin (1):
- LOC101263551 (COP9 signalosome complex subunit 8)
